Pathway: Pantothenate and CoA biosynthesis - Alteracholeplasma palmae
KEGG pathway apal00770
Organism: Alteracholeplasma palmae (Prokaryotes > Bacteria > Mycoplasmatota > Acholeplasma)
The steps and any description are KEGG's general ones. This genome's genes are matched to them by orthology.
Class: Metabolism > Metabolism of cofactors and vitamins

Coenzyme A biosynthesis, pantothenate => CoA (module M00120, partly present)
(1) Pantothenate => D-4'-Phosphopantothenate. ATP + Pantothenate <=> ADP + D-4'-Phosphopantothenate (R03018, EC 2.7.1.33). Catalysed by type III pantothenate kinase: coaX (BN85407630).
(2) D-4'-Phosphopantothenate => (R)-4'-Phosphopantothenoyl-L-cysteine. Reaction R04230 or R04231. No gene is listed for this step.
(3) (R)-4'-Phosphopantothenoyl-L-cysteine => Pantetheine 4'-phosphate. Reaction R03269. No gene is listed for this step.
(4) Pantetheine 4'-phosphate <=> Dephospho-CoA. ATP + Pantetheine 4'-phosphate <=> Diphosphate + Dephospho-CoA (R03035, EC 2.7.7.3). Catalysed by pantetheine-phosphate adenylyltransferase: kdtB (BN85404480).
(5) Dephospho-CoA => CoA. ATP + Dephospho-CoA <=> ADP + CoA (R00130, EC 2.7.1.24). Catalysed by dephospho-CoA kinase: BN85404810.

Further reactions
- 2-Dehydropantoate <=> (R)-Pantoate. (R)-Pantoate + NADP+ <=> 2-Dehydropantoate + NADPH + H+ (R02472, EC 1.1.1.169). Catalysed by 2-dehydropantoate 2-reductase: BN85409200.
- 3-Aminopropanal => beta-Alanine. 3-Aminopropanal + NAD+ + H2O <=> beta-Alanine + NADH + H+ (R00904, EC 1.2.1.3). Catalysed by aldehyde dehydrogenase (NAD+): BN85405530.
- CoA + Apo-[acyl-carrier protein] => Acyl-carrier protein + Adenosine 3',5'-bisphosphate. CoA + Apo-[acyl-carrier protein] <=> Adenosine 3',5'-bisphosphate + Acyl-carrier protein (R01625, EC 2.7.8.7). Catalysed by holo-[acyl-carrier protein] synthase: acpS (BN85401380).
- Pantetheine => Pantetheine 4'-phosphate. ATP + Pantetheine <=> ADP + Pantetheine 4'-phosphate (R02971, EC 2.7.1.33). Catalysed by type III pantothenate kinase: coaX.
- N-((R)-Pantothenoyl)-L-cysteine => (R)-4'-Phosphopantothenoyl-L-cysteine. ATP + N-((R)-Pantothenoyl)-L-cysteine <=> ADP + (R)-4'-Phosphopantothenoyl-L-cysteine (R04391, EC 2.7.1.33). Catalysed by type III pantothenate kinase: coaX.
